Organism: Anaeromicrobium sediminis. Proteins placed by automatic annotation (unreviewed entries).

Sub-pathway: phenylpyruvate from prephenate
Step 1 of 1: prephenate dehydratase (EC 4.2.1.51); chorismate mutase (EC 5.4.99.5). Genes: CCE28_07745 (A0A267MJU2)
  prephenate + H(+) = 3-phenylpyruvate + CO2 + H2O [RHEA:21648]
  chorismate = prephenate [RHEA:13897]

Pathway: L-phenylalanine biosynthesis (amino-acid biosynthesis) in Anaeromicrobium sediminis.
